Organism: Arabidopsis thaliana
Source: MapMan bin assignment (Mercator4 X4, Ensembl Plants 39)

Genes assigned to this bin (1):
- emb2191 (Cytidine/deoxycytidylate deaminase family protein)

MapMan bin: RNA processing > RNA editing > adenosine deamination > TAD2-TAD3 tRNA adenosine deaminase complex > TAD2 component
Identifier: 16.6.1.1.1
Parent bin: RNA processing > RNA editing > adenosine deamination > TAD2-TAD3 tRNA adenosine deaminase complex
